# Bacterial secretion system - Pseudopropionibacterium propionicum
KEGG pathway ppc03070
Organism: Pseudopropionibacterium propionicum (Prokaryotes > Bacteria > Actinomycetota > Arachnia)
Projected from a reference pathway through KEGG orthologs, so not all of it need apply to this organism.
Class: Environmental Information Processing > Membrane transport

[Genes]
secD (HMPREF9154_1649): export membrane protein SecD [K03072]
secF (HMPREF9154_1648): export membrane protein SecF [K03074]
secE (HMPREF9154_2313): preprotein translocase, SecE subunit [K03073]
secG (HMPREF9154_1070): preprotein translocase subunit SecG [K03075]
secY (HMPREF9154_2236): preprotein translocase, SecY subunit [K03076]
yajC (HMPREF9154_1650): preprotein translocase, YajC subunit [K03210]
HMPREF9154_3190: 60Kd inner membrane protein [K03217]
secA (HMPREF9154_1511): preprotein translocase, SecA subunit [K03070; EC 7.4.2.8]
HMPREF9154_3107: SecA cross-linking domain protein [K03070; EC 7.4.2.8]
ftsY (HMPREF9154_1309): signal recognition particle-docking protein FtsY [K03110]
ffh (HMPREF9154_1313): signal recognition particle protein [K03106; EC 3.6.5.4]
HMPREF9154_1997: twin arginine-targeting protein translocase, TatA/E family [K03116]
HMPREF9154_1185: putative twin arginine-targeting protein translocase TatB [K03117]
tatC (HMPREF9154_1996): twin arginine-targeting protein translocase TatC [K03118]
HMPREF9154_2258: TraG/TraD family protein [K03205; EC 7.4.2.8]
